RNA biosynthesis > RNA polymerase II-dependent transcription > transcription co-activation > SAGA complex > SPT recruitment module > component SPT20/ADA5
Oryza alta, MapMan bin assignment (PLAZA 5.0)

Identifier: 15.3.4.3.3.3
Parent bin: RNA biosynthesis > RNA polymerase II-dependent transcription > transcription co-activation > SAGA complex > SPT recruitment module

Genes assigned to this bin (4):
- GWHGAZTO008310
- GWHGAZTO041508
- GWHGAZTO053025
- GWHGAZTO060675
